MapMan bin: Nucleotide metabolism > purines > extracellular ATP > adenine uptake transporter (AZG)
Species: Triticum turgidum
Database: MapMan bin assignment (PLAZA 5.0)
Identifier: 6.1.6.5
Parent bin: Nucleotide metabolism > purines > extracellular ATP

Genes assigned to this bin (3):
- TRITD1Bv1G021290
- TRITD4Bv1G025740
- TRITD1Av1G018080
